MapMan bin: Cell cycle organisation > mitosis and meiosis > meiotic recombination > meiotic crossover > RTR Holliday junction dissolution complex > topoisomerase component TOP3-alpha
Species: Spirodela polyrhiza
Database: MapMan bin assignment (PLAZA 5.0)
Identifier: 13.3.5.5.3.2
Parent bin: Cell cycle organisation > mitosis and meiosis > meiotic recombination > meiotic crossover > RTR Holliday junction dissolution complex

Genes assigned to this bin (1):
- Spipo24G0020200
